# Bacterial secretion system - Methylobacterium aquaticum
KEGG pathway maqu03070
Organism: Methylobacterium aquaticum (Prokaryotes > Bacteria > Alphaproteobacteria > Methylobacterium)
Projected from a reference pathway through KEGG orthologs, so not all of it need apply to this organism.
Class: Environmental Information Processing > Membrane transport

Genes
  tolC (Maq22A_c17690): channel protein TolC [K12340]
  tolC (Maq22A_c19620): outer membrane efflux protein [K12340]
  acrA (Maq22A_c06035): secretion protein HylD [K11003]
  sunT (Maq22A_c06040): peptidase C39 [K11004]
  pulD (Maq22A_c19510): general secretion pathway protein GspD [K02453]
  pulF (Maq22A_c19535): secretion system protein [K02455]
  pulG (Maq22A_c19505): general secretion pathway protein GspG [K02456]
  Maq22A_c19485: hypothetical protein [K02457]
  Maq22A_c19480: hypothetical protein [K02458]
  Maq22A_c19475: hypothetical protein [K02459]
  pulK (Maq22A_c19470): type II secretory pathway, component PulK [K02460]
  Maq22A_c19525: hypothetical protein [K02461]
  pulE (Maq22A_c19530): general secretion pathway protein GspE [K02454; EC 7.4.2.8]
  secD (Maq22A_c09300): preprotein translocase subunit SecD [K12257]
  secF (Maq22A_c09295): preprotein translocase subunit SecF [K03074]
  Maq22A_c22660: preprotein translocase subunit SecE [K03073]
  Maq22A_c13215: preprotein translocase subunit SecG [K03075]
  secY (Maq22A_c26935): preprotein translocase subunit SecY [K03076]
  yajC (Maq22A_c09305): preprotein translocase subunit YajC [K03210]
  yidC (Maq22A_c10085): insertase [K03217]
  secA (Maq22A_1p37480): preprotein translocase subunit SecA [K03070; EC 7.4.2.8]
  ftsY (Maq22A_c05325): cell division protein FtsY [K03110]
  secB (Maq22A_c00840): preprotein translocase subunit SecB [K03071]
  ffh (Maq22A_c15465): RNA-binding protein [K03106; EC 3.6.5.4]
  tatA (Maq22A_c09330): twin-arginine translocation protein, TatA/Efamily subunit [K03116]
  tatA (Maq22A_c09325): Sec-independent protein secretion pathway components [K03117]
  tatC (Maq22A_c09320): MttB family protein [K03118]
  vgrG (Maq22A_1p37685): type VI secretion system Vgr family protein [K11904]
  vgrG (Maq22A_1p37695): hypothetical protein [K11904]
  vgrG (Maq22A_c22145): uncharacterized protein conserved in bacteria [K11904]
  hcp (Maq22A_c22135): uncharacterized hemolysin-coregulated protein [K11903]
  icmF (Maq22A_c22015): uncharacterized protein conserved in bacteria [K11891]
  Maq22A_c22010: uncharacterized protein conserved in bacteria [K11892]
  clpA (Maq22A_c22130): ATPases with chaperone activity, ATP-binding subunit [K11907]
  Maq22A_c21995: uncharacterized conserved protein, contains FHA domain [K11913]
